Organism: Hymenobacter metallicola. Proteins placed by automatic annotation (unreviewed entries).

Sub-pathway: CO(2) and NH(3) from urea (urease route)
Step 1 of 1: urease (EC 3.5.1.5). Genes: ureC (E5K02_11105, A0A4Z0QA56), ureB (E5K02_11095, A0A4Z0QBW4)
  urea + 2 H2O + H(+) = hydrogencarbonate + 2 NH4(+) [RHEA:20557]

Pathway: urea degradation (nitrogen metabolism) in Hymenobacter metallicola.
